One subsystem of EMBL GEMs Bradyrhizobium neotropicale BR 10247, a genome-scale metabolic model of Bradyrhizobium neotropicale BR 10247: 8 reactions and 2 genes.
The model file names no subsystems; reactions are grouped by the subsystem or pathway that their identifiers have in BiGG, VMH, KEGG or MetaCyc, so a group may be only a fragment of its pathway.

- O2 + Ethanesulfonate + Flavin mononucleotide reduced -> Acetaldehyde + FMN + H+ + H2O + Sulfite in the cytosol. FMN dependent monooxygenase  ethanesulfonate, encoded by WP_082907736.1.
- 4 H+ + 3 NADPH + Sulfite -> 3 H2O + Hydrogen sulfide + 3 NADP+ in the cytosol. Sulfite reductase  NADPH2 (EC 1.8.1.2), encoded by WP_063680377.1.
- Methanesulfonate + O2 + Flavin mononucleotide reduced -> Formaldehyde + FMN + H+ + H2O + Sulfite in the cytosol. FmnRD dependent monooxygenase  methanesulfonate, encoded by WP_082907736.1.
- O2 + Butanesulfonate + Flavin mononucleotide reduced -> Butanal + FMN + H+ + H2O + Sulfite in the cytosol. FMN dependent monooxygenase  butanesulfonate, encoded by WP_082907736.1.
- O2 + Flavin mononucleotide reduced + Hexanesulfonate -> FMN + H+ + H2O + Sulfite + Hexanal in the cytosol. FMN dependent monooxygenase  hexanesulfonate, encoded by WP_082907736.1.
- O2 + Taurine + Flavin mononucleotide reduced -> FMN + H+ + H2O + Sulfite + Aminoacetaldehyde in the cytosol. FMN dependent monooxygenase  taurine, encoded by WP_082907736.1.
- O2 + Flavin mononucleotide reduced + Sulfoacetate -> FMN + Glyoxylate + H+ + H2O + Sulfite in the cytosol. FMN dependent monooxygenase  sulfoacetate, encoded by WP_082907736.1.
- O2 + Flavin mononucleotide reduced + Isethionate -> FMN + Glycolaldehyde + H+ + H2O + Sulfite in the cytosol. FMN dependent monooxygenase  isethionate, encoded by WP_082907736.1.

Subsystem: Phosphate and sulfur